Pathway: Nicotinate and nicotinamide metabolism - Halobaculum roseum
KEGG pathway hre00760
Organism: Halobaculum roseum (Prokaryotes > Archaea > Methanobacteriota > Halobaculum)
Projected from a reference pathway through KEGG orthologs, so not all of it need apply to this organism.
Class: Metabolism > Metabolism of cofactors and vitamins

## Reactions
* Nicotinate D-ribonucleotide <=> Deamino-NAD+. ATP + Nicotinate D-ribonucleotide <=> Diphosphate + Deamino-NAD+ (R03005, EC 2.7.7.1). Catalysed by nicotinamide-nucleotide adenylyltransferase: K6T36_14020.
* Deamino-NAD+ => NAD+. ATP + Deamino-NAD+ + Ammonia <=> AMP + Diphosphate + NAD+ (R00189, EC 6.3.1.5). Catalysed by NAD+ synthase: K6T36_07615.
* Succinate semialdehyde => Succinate. Succinate semialdehyde + NAD+ + H2O <=> Succinate + NADH + H+ (R00713, EC 1.2.1.16). Catalysed by succinate-semialdehyde dehydrogenase / glutarate-semialdehyde dehydrogenase: K6T36_03835.
* Succinate semialdehyde => Succinate. Succinate semialdehyde + NADP+ + H2O <=> Succinate + NADPH + H+ (R00714, EC 1.2.1.16, 1.2.1.79). Catalysed by succinate-semialdehyde dehydrogenase / glutarate-semialdehyde dehydrogenase: K6T36_03835.
* Methylitaconate <=> 2,3-Dimethylmaleate (R03070, EC 5.3.3.6). Catalysed by methylitaconate Delta-isomerase: K6T36_17000.
* Nicotinate D-ribonucleotide <=> Nicotinate. Nicotinate D-ribonucleotide + Diphosphate + ADP + Orthophosphate <=> Nicotinate + 5-Phospho-alpha-D-ribose 1-diphosphate + ATP + H2O + H+ (R01724, EC 6.3.4.21). Catalysed by nicotinate phosphoribosyltransferase: K6T36_08030.
* Nicotinate D-ribonucleotide => Nicotinate D-ribonucleoside. Nicotinate D-ribonucleotide + H2O <=> Nicotinate D-ribonucleoside + Orthophosphate (R03346, EC 3.1.3.5). Catalysed by 5'/3'-nucleotidase: surE (K6T36_05355), surE (K6T36_08800).
* Nicotinamide D-ribonucleotide <=> NAD+. ATP + Nicotinamide D-ribonucleotide <=> Diphosphate + NAD+ (R00137, EC 2.7.7.1). Catalysed by nicotinamide-nucleotide adenylyltransferase: K6T36_14020.
* NAD+ => NADP+. ATP + NAD+ <=> ADP + NADP+ (R00104, EC 2.7.1.23). Catalysed by NAD+ kinase: K6T36_12890, K6T36_13960.
* NAD+ => Nicotinamide. NAD+ + Histone N6-acetyl-L-lysine + H2O <=> Nicotinamide + Histone-L-lysine + O-Acetyl-ADP-ribose + H+ (R10633, EC 2.3.1.286). Catalysed by NAD-dependent protein deacetylase/lipoamidase: K6T36_11145.
* NAD+ => Nicotinamide. NAD+ + Protein N6-acetyl-L-lysine + H2O <=> Nicotinamide + Protein lysine + O-Acetyl-ADP-ribose + H+ (R10634, EC 2.3.1.286). Catalysed by NAD-dependent protein deacetylase/lipoamidase: K6T36_11145.
* Nicotinamide D-ribonucleotide => Nicotinate D-ribonucleotide. Nicotinamide D-ribonucleotide + H2O <=> Nicotinate D-ribonucleotide + Ammonia (R02322, EC 3.5.1.42). Catalysed by nicotinamide-nucleotide amidase: K6T36_10285.
* Nicotinamide D-ribonucleotide => Nicotinamide-beta-riboside. Nicotinamide D-ribonucleotide + H2O <=> Nicotinamide-beta-riboside + Orthophosphate (R02323, EC 3.1.3.5). Catalysed by 5'/3'-nucleotidase: surE.
